Nitrogen metabolism - Providencia hangzhouensis
KEGG pathway phag00910
Organism: Providencia hangzhouensis (Prokaryotes > Bacteria > Enterobacteria > Providencia)
Projected from a reference pathway through KEGG orthologs, so not all of it need apply to this organism.
Class: Metabolism > Energy metabolism

[Dissimilatory nitrate reduction, nitrate => ammonia (module M00530, partly present)]
Step 1: Nitrate => Nitrite. Nitrite + Acceptor + H2O <=> Nitrate + Reduced acceptor (R00798, EC 1.7.99.-). Catalysed by nitrate reductase / nitrite oxidoreductase, alpha subunit: PZ638_18160; nitrate reductase / nitrite oxidoreductase, beta subunit: narH (PZ638_18155); nitrate reductase gamma subunit: narI (PZ638_18145); nitrate reductase (cytochrome): napA (PZ638_05750); nitrate reductase (cytochrome), electron transfer subunit: napB (PZ638_05765). Alternatively: Nitrate + Hydroquinone <=> Nitrite + Quinone + H2O (R09497, EC 1.7.5.1). Catalysed by nitrate reductase / nitrite oxidoreductase, alpha subunit: PZ638_18160; nitrate reductase / nitrite oxidoreductase, beta subunit: narH; nitrate reductase gamma subunit: narI. Alternatively: 2 Ferrocytochrome + Nitrate <=> 2 Ferricytochrome + Nitrite + H2O (R03071, EC 1.9.6.1). Catalysed by nitrate reductase (cytochrome): napA.
Step 2: Nitrite => Ammonia. Ammonia + 2 H2O + 6 Ferricytochrome c <=> Nitrite + 6 Ferrocytochrome c + 6 H+ (R05712, EC 1.7.2.2). Catalysed by nitrite reductase (cytochrome c-552): nrfA (PZ638_05735).

[Further reactions]
- Carbamoyl phosphate => Carbamate. ATP + Carbamate <=> ADP + Carbamoyl phosphate (R01395, EC 2.7.2.2). Catalysed by carbamate kinase: PZ638_00785.
- Ammonia => L-Glutamine. ATP + L-Glutamate + Ammonia <=> ADP + Orthophosphate + L-Glutamine (R00253, EC 6.3.1.2). Catalysed by glutamine synthetase: glnA (PZ638_01195).
- L-Glutamate <=> Ammonia. L-Glutamate + NADP+ + H2O <=> 2-Oxoglutarate + Ammonia + NADPH + H+ (R00248, EC 1.4.1.13, 1.4.1.4). Catalysed by glutamate dehydrogenase (NADP+): gdhA (PZ638_00510); glutamate synthase (NADPH) small chain: PZ638_16880.
- L-Glutamine => L-Glutamate. 2 L-Glutamate + NADP+ <=> L-Glutamine + 2-Oxoglutarate + NADPH + H+ (R00114, EC 1.4.1.13). Catalysed by glutamate synthase (NADPH) small chain: PZ638_16880.
- CO2 => HCO3-. HCO3- + H+ <=> CO2 + H2O (R10092, EC 4.2.1.1). Catalysed by carbonic anhydrase: can (PZ638_05035).
- Hydroxylamine => Ammonia. Ammonia + NAD+ + H2O <=> Hydroxylamine + NADH + H+ (R00143, EC 1.7.99.1). Catalysed by hydroxylamine reductase: hcp (PZ638_05935).
- 2-Nitropropane => Nitrite. Ethylnitronate + Oxygen + Reduced FMN <=> Acetaldehyde + Nitrite + FMN + H2O (R00025, EC 1.13.12.16). Catalysed by nitronate monooxygenase: PZ638_01365.
- Nitrile => Ammonia. Nitrile + 2 H2O <=> Carboxylate + Ammonia (R00540, EC 3.5.5.1). Catalysed by nitrilase: PZ638_02320.

[Other genes on the map]
- PZ638_18165: NarK family nitrate/nitrite MFS transporter [K02575]
